A KEGG organism pathway
Organism: Halobacillus salinarum (Prokaryotes > Bacteria > Bacilli > Halobacillus)
The steps and any description are KEGG's general ones. This genome's genes are matched to them by orthology.
Only part of this genome's gene assignments is listed here.

Reaction sequence 1
Step 1: Tetrahydrofolate <=> 5,10-Methylenetetrahydrofolate. 5,10-Methylenetetrahydrofolate + Glycine + H2O <=> Tetrahydrofolate + L-Serine (R00945, EC 2.1.2.1). Catalysed by glycine hydroxymethyltransferase: MUN89_05210.
Step 2: 5,10-Methylenetetrahydrofolate <=> 5,10-Methenyltetrahydrofolate. 5,10-Methylenetetrahydrofolate + NADP+ <=> 5,10-Methenyltetrahydrofolate + NADPH (R01220, EC 1.5.1.5). Catalysed by methylenetetrahydrofolate dehydrogenase (NADP+) / methenyltetrahydrofolate cyclohydrolase: MUN89_19025.
Step 3: 5,10-Methenyltetrahydrofolate <=> 10-Formyltetrahydrofolate. 5,10-Methenyltetrahydrofolate + H2O <=> 10-Formyltetrahydrofolate + H+ (R01655, EC 3.5.4.9). Catalysed by methylenetetrahydrofolate dehydrogenase (NADP+) / methenyltetrahydrofolate cyclohydrolase: MUN89_19025.
Step 4: 10-Formyltetrahydrofolate <=> Tetrahydrofolate. Tetrahydrofolate + Formate + ATP <=> ADP + Orthophosphate + 10-Formyltetrahydrofolate (R00943, EC 6.3.4.3). Catalysed by formate--tetrahydrofolate ligase: MUN89_12410.

Reaction sequence 2
Step 1: Choline => Betaine aldehyde. Choline + Acceptor <=> Betaine aldehyde + Reduced acceptor (R01025, EC 1.1.99.1). Catalysed by choline dehydrogenase: betA (MUN89_21160).
Step 2: Betaine aldehyde => Betaine. Betaine aldehyde + NAD+ + H2O <=> Betaine + NADH + 2 H+ (R02565, EC 1.2.1.8). Catalysed by betaine-aldehyde dehydrogenase: betB (MUN89_13000), betB (MUN89_21165). Alternatively: Betaine aldehyde + NADP+ + H2O <=> Betaine + NADPH + 2 H+ (R02566, EC 1.2.1.8). Catalysed by betaine-aldehyde dehydrogenase: betB.

Further reactions
- L-Cystathionine => L-Cysteine. L-Cystathionine + H2O <=> L-Cysteine + Ammonia + 2-Oxobutanoate (R01001, EC 4.4.1.1). Catalysed by cystathionine gamma-lyase / homocysteine desulfhydrase: MUN89_17580.
- L-Methionine => S-Adenosyl-L-methionine. Orthophosphate + Diphosphate + S-Adenosyl-L-methionine <=> ATP + L-Methionine + H2O (R00177, EC 2.5.1.6). Catalysed by S-adenosylmethionine synthetase: metK (MUN89_09310).
- 5-Methyltetrahydrofolate <=> Tetrahydrofolate. 5-Methyltetrahydrofolate + L-Homocysteine <=> Tetrahydrofolate + L-Methionine (R00946, EC 2.1.1.13). Catalysed by 5-methyltetrahydrofolate--homocysteine methyltransferase: metH (MUN89_00425); methionine synthase / methylenetetrahydrofolate reductase (NADH): MUN89_00420.
- 5,10-Methylenetetrahydrofolate <=> Dihydrofolate. dUMP + 5,10-Methylenetetrahydrofolate <=> Dihydrofolate + dTMP (R02101, EC 2.1.1.45). Catalysed by thymidylate synthase: MUN89_12425.
- Dihydrofolate <=> Tetrahydrofolate. Tetrahydrofolate + NAD+ <=> Dihydrofolate + NADH + H+ (R00936, EC 1.5.1.3). Catalysed by dihydrofolate reductase: MUN89_12430.
- Dihydrofolate <=> Tetrahydrofolate. Tetrahydrofolate + NADP+ <=> Dihydrofolate + NADPH + H+ (R00939, EC 1.5.1.3). Catalysed by dihydrofolate reductase: MUN89_12430.
- 5,10-Methylenetetrahydrofolate => 5-Methyltetrahydrofolate. 5-Methyltetrahydrofolate + NAD+ <=> 5,10-Methylenetetrahydrofolate + NADH + H+ (R07168, EC 1.5.1.54). Catalysed by methionine synthase / methylenetetrahydrofolate reductase (NADH): MUN89_00420.
- Folinic acid => 5,10-Methenyltetrahydrofolate. ATP + Folinic acid + H+ <=> ADP + Orthophosphate + 5,10-Methenyltetrahydrofolate (R02301, EC 6.3.3.2). Catalysed by 5-formyltetrahydrofolate cyclo-ligase: MUN89_11000.
- 5,10-Methenyltetrahydrofolate => Tetrahydrofolate. 5'-Phosphoribosylglycinamide + 5,10-Methenyltetrahydrofolate + H2O <=> 5'-Phosphoribosyl-N-formylglycinamide + Tetrahydrofolate (R04326, EC 2.1.2.2). Catalysed by phosphoribosylglycinamide formyltransferase 1: purN (MUN89_19850).
- 10-Formyltetrahydrofolate => Tetrahydrofolate. 10-Formyltetrahydrofolate + H2O <=> Formate + Tetrahydrofolate (R00944, EC 3.5.1.10). Catalysed by formyltetrahydrofolate deformylase: purU (MUN89_03460).
- 10-Formyltetrahydrofolate <=> Tetrahydrofolate. 10-Formyltetrahydrofolate + 5'-Phosphoribosylglycinamide <=> Tetrahydrofolate + 5'-Phosphoribosyl-N-formylglycinamide (R04325, EC 2.1.2.2). Catalysed by phosphoribosylglycinamide formyltransferase 1: purN.
- Folate => Tetrahydrofolate. Tetrahydrofolate + 2 NAD+ <=> Folate + 2 NADH + 2 H+ (R00937, EC 1.5.1.3). Catalysed by dihydrofolate reductase: MUN89_12430.
- Folate => Tetrahydrofolate. Tetrahydrofolate + 2 NADP+ <=> Folate + 2 NADPH + 2 H+ (R00940, EC 1.5.1.3). Catalysed by dihydrofolate reductase: MUN89_12430.
- Folate <=> Dihydrofolate. Dihydrofolate + NAD+ <=> Folate + NADH + H+ (R02235, EC 1.5.1.3). Catalysed by dihydrofolate reductase: MUN89_12430.
- Folate <=> Dihydrofolate. Dihydrofolate + NADP+ <=> Folate + NADPH + H+ (R02236, EC 1.5.1.3). Catalysed by dihydrofolate reductase: MUN89_12430.

Other genes on the map
- gcvPA (MUN89_11140): aminomethyl-transferring glycine dehydrogenase subunit GcvPA [K00282; EC 1.4.4.2]
- gcvPB (MUN89_11145): aminomethyl-transferring glycine dehydrogenase subunit GcvPB [K00283; EC 1.4.4.2]
- lpdA (MUN89_11360): dihydrolipoyl dehydrogenase [K00382; EC 1.8.1.4]
- lpdA (MUN89_14755): dihydrolipoyl dehydrogenase [K00382; EC 1.8.1.4]
- gcvH (MUN89_08925): glycine cleavage system H protein [K02437]

Name of this pathway: One carbon pool by folate - Halobacillus salinarum
KEGG pathway hsan00670
Class: Metabolism > Metabolism of cofactors and vitamins

Modules complete in this genome
- Tetrahydrofolate biosynthesis, GTP => THF (M00126)
- C1-unit interconversion, prokaryotes (M00140)
- Betaine biosynthesis, choline => betaine (M00555)
